L-proline degradation

Organism: Amborella trichopoda
Source: AmborellaCyc enzyme list, placed on PMN pathways by enzyme name (computationally predicted pathway/genome database)

Steps:
1. an electron-transfer quinone + L-proline [in] => an electron-transfer quinol + H+ [in] + (S)-1-pyrroline-5-carboxylate [in] (EC 1.5.5.2; RXN-14903; location: inner membrane (sensu Gram-negative Bacteria))
   enzyme: proline dehydrogenase, encoded by V1.0_SCAFFOLD00006.251
2. H+ + H2O + (S)-1-pyrroline-5-carboxylate <=> L-glutamate 5-semialdehyde (SPONTPRO-RXN; spontaneous)
3. L-glutamate 5-semialdehyde + H2O + NAD+ => L-glutamate + NADH + 2 H+ (EC 1.2.1.88; RXN-14116)
   enzyme: 1-pyrroline-5-carboxylate dehydrogenase, encoded by V1.0_SCAFFOLD00012.341, V1.0_SCAFFOLD00078.96

Genes (3): V1.0_SCAFFOLD00006.251, V1.0_SCAFFOLD00012.341, V1.0_SCAFFOLD00078.96

Identifier: PROUT-PWY
Synonyms: L-proline utilization
Pathway class: L-proline Degradation
Evidence in the reference record: experimental

Summary (from the reference record of this pathway):
Like in other organisms, proline degradation in plants is catalyzed by sequential actions of two enzymes, proline dehydrogenase 1 and 1-pyrroline-5-carboxylate dehydrogenase. The cofactor of the former is unknown, whereas 1-pyrroline-5-carboxylate dehydrogenase uses both NAD+ and NADP+ as a cofactor, with a preference for NAD+. Both enzymes are localized in the mitochondria [PMID 12223682].
